Lipid metabolism > glycerolipid biosynthesis > cardiolipin > cardiolipin deacylase
Fragaria vesca, MapMan bin assignment (PLAZA 5.0)

Identifier: 5.2.8.2
Parent bin: Lipid metabolism > glycerolipid biosynthesis > cardiolipin

Genes assigned to this bin (1):
- FvH4_2g39100
